Pathway: Histidine metabolism - Mycetocola zhujimingii
KEGG pathway myl00340
Organism: Mycetocola zhujimingii (Prokaryotes > Bacteria > Actinomycetota > Mycetocola)
Projected from a reference pathway through KEGG orthologs, so not all of it need apply to this organism.
Class: Metabolism > Amino acid metabolism

Histidine biosynthesis, PRPP => histidine (module M00026, complete in this genome)
1. 5-Phospho-alpha-D-ribose 1-diphosphate <=> 1-(5-Phospho-D-ribosyl)-ATP. 1-(5-Phospho-D-ribosyl)-ATP + Diphosphate <=> ATP + 5-Phospho-alpha-D-ribose 1-diphosphate (R01071, EC 2.4.2.17). Catalysed by ATP phosphoribosyltransferase: C3E77_07285.
2. 1-(5-Phospho-D-ribosyl)-ATP => Phosphoribosyl-AMP. 1-(5-Phospho-D-ribosyl)-ATP + H2O <=> Phosphoribosyl-AMP + Diphosphate (R04035, EC 3.6.1.31). Catalysed by phosphoribosyl-ATP pyrophosphohydrolase: C3E77_07290.
3. Phosphoribosyl-AMP => 5-(5-Phospho-D-ribosylaminoformimino)-1-(5-phosphoribosyl)-imidazole-4-carboxamide. Phosphoribosyl-AMP + H2O <=> 5-(5-Phospho-D-ribosylaminoformimino)-1-(5-phosphoribosyl)-imidazole-4-carboxamide (R04037, EC 3.5.4.19). Catalysed by phosphoribosyl-AMP cyclohydrolase: C3E77_07275.
4. 5-(5-Phospho-D-ribosylaminoformimino)-1-(5-phosphoribosyl)-imidazole-4-carboxamide <=> N-(5'-Phospho-D-1'-ribulosylformimino)-5-amino-1-(5''-phospho-D-ribosyl)-4-imidazolecarboxamide (R04640, EC 5.3.1.16). Catalysed by phosphoribosyl isomerase A: C3E77_05055.
5. N-(5'-Phospho-D-1'-ribulosylformimino)-5-amino-1-(5''-phospho-D-ribosyl)-4-imidazolecarboxamide => D-erythro-1-(Imidazol-4-yl)glycerol 3-phosphate. N-(5'-Phospho-D-1'-ribulosylformimino)-5-amino-1-(5''-phospho-D-ribosyl)-4-imidazolecarboxamide + L-Glutamine <=> D-erythro-1-(Imidazol-4-yl)glycerol 3-phosphate + 1-(5'-Phosphoribosyl)-5-amino-4-imidazolecarboxamide + L-Glutamate (R04558, EC 4.3.2.10). Catalysed by imidazole glycerol-phosphate synthase subunit HisF: C3E77_07280; imidazole glycerol-phosphate synthase subunit HisH: C3E77_05050.
6. D-erythro-1-(Imidazol-4-yl)glycerol 3-phosphate => 3-(Imidazol-4-yl)-2-oxopropyl phosphate. D-erythro-1-(Imidazol-4-yl)glycerol 3-phosphate <=> 3-(Imidazol-4-yl)-2-oxopropyl phosphate + H2O (R03457, EC 4.2.1.19). Catalysed by imidazoleglycerol-phosphate dehydratase: C3E77_05045.
7. 3-(Imidazol-4-yl)-2-oxopropyl phosphate <=> L-Histidinol phosphate. L-Histidinol phosphate + 2-Oxoglutarate <=> 3-(Imidazol-4-yl)-2-oxopropyl phosphate + L-Glutamate (R03243, EC 2.6.1.9). Catalysed by histidinol-phosphate aminotransferase: C3E77_05040, C3E77_13580.
8. L-Histidinol phosphate => L-Histidinol. L-Histidinol phosphate + H2O <=> L-Histidinol + Orthophosphate (R03013, EC 3.1.3.15). Catalysed by histidinol-phosphatase: C3E77_09425.
9. L-Histidinol => L-Histidinal. L-Histidinol + NAD+ <=> L-Histidinal + NADH + H+ (R03012, EC 1.1.1.23). Catalysed by histidinol dehydrogenase: hisD (C3E77_06535).
10. L-Histidinal => L-Histidine. L-Histidinal + H2O + NAD+ <=> L-Histidine + NADH + H+ (R01163, EC 1.1.1.23). Catalysed by histidinol dehydrogenase: hisD.

Further reactions
* Imidazole-4-acetaldehyde => Imidazole-4-acetate. Imidazole-4-acetaldehyde + NAD+ + H2O <=> Imidazole-4-acetate + NADH + H+ (R04065, EC 1.2.1.3). Catalysed by aldehyde dehydrogenase (NAD+): C3E77_04550, C3E77_10335.

Modules complete in this genome
* Histidine biosynthesis, PRPP => histidine (M00026)
